Protein homeostasis > ubiquitin-proteasome system > N-degron pathways > Pro/N-degron pathway
Lolium perenne, MapMan bin assignment (PLAZA 5.0)

Identifier: 19.2.1.3
Parent bin: Protein homeostasis > ubiquitin-proteasome system > N-degron pathways
Child terms with annotated genes: Protein homeostasis > ubiquitin-proteasome system > N-degron pathways > Pro/N-degron pathway > GID ubiquitination complex (15)

Protein homeostasis > ubiquitin-proteasome system > N-degron pathways > Pro/N-degron pathway > GID ubiquitination complex (15):
V3.Lp_chr1_0G4384, V3.Lp_chr1_0G8134, V3.Lp_chr3_0G1604, V3.Lp_chr3_0G5886, V3.Lp_chr3_0G5890, V3.Lp_chr4_0G14360, V3.Lp_chr4_0G23836, V3.Lp_chr6_0G13138, V3.Lp_chr6_0G710, V3.Lp_chr6_0G720, V3.Lp_chr6_0G9984, V3.Lp_chr7_0.1G7566, V3.Lp_chr7_0.1G7568, V3.Lp_chr7_0.1G9186, V3.Lp_chr7_0.1G9190
